L-leucine biosynthesis in Roseiflexus castenholzii DSM 13941

Class: Amino-acid biosynthesis. Proteins placed by automatic annotation (unreviewed entries).

Sub-pathway: L-leucine from 3-methyl-2-oxobutanoate
Step 1 of 4: 2-isopropylmalate synthase (EC 2.3.3.13). Genes: leuA (Rcas_1553, A7NJH6)
  3-methyl-2-oxobutanoate + acetyl-CoA + H2O = (2S)-2-isopropylmalate + CoA + H(+) [RHEA:21524]
Step 2 of 4: 3-isopropylmalate dehydratase (EC 4.2.1.33). Genes: leuD (Rcas_3472, A7NPM6), leuC (Rcas_3474, A7NPM8), leuC (Rcas_3516, A7NPS0), leuD (Rcas_3517, A7NPS1)
  (2R,3S)-3-isopropylmalate = (2S)-2-isopropylmalate [RHEA:32287]
Step 3 of 4: 3-isopropylmalate dehydrogenase (EC 1.1.1.85). Genes: leuB (Rcas_1546, A7NJG9)
  (2R,3S)-3-isopropylmalate + NAD(+) = 4-methyl-2-oxopentanoate + CO2 + NADH [RHEA:32271]
Step 4 of 4: branched-chain-amino-acid transaminase (EC 2.6.1.42). Genes: ilvE (Rcas_1550, A7NJH3), ilvE (Rcas_2479, A7NSD0)
  L-leucine + 2-oxoglutarate = 4-methyl-2-oxopentanoate + L-glutamate [RHEA:18321]
  L-isoleucine + 2-oxoglutarate = (S)-3-methyl-2-oxopentanoate + L-glutamate [RHEA:24801]
  L-valine + 2-oxoglutarate = 3-methyl-2-oxobutanoate + L-glutamate [RHEA:24813]
